A KEGG organism pathway
Organism: Nitrospina watsonii (Prokaryotes > Bacteria > Nitrospinota > Nitrospina)
The steps and any description are KEGG's general ones. This genome's genes are matched to them by orthology.

Genes
NSPWAT_2198: Single-stranded-DNA-specific exonuclease recJ [K07462; EC 3.1.-.-]
NSPWAT_1699: Single-stranded DNA-binding protein [K03111]
recR (NSPWAT_0012): DNA repair protein RecR [K06187]
recA (NSPWAT_0953): DNA recombination/repair protein RecA [K03553]
polA (NSPWAT_1810): DNA polymerase I [K02335; EC 2.7.7.7]
ruvA (NSPWAT_2030): Holliday junction ATP-dependent DNA helicase RuvA [K03550]
ruvB (NSPWAT_2031): Holliday junction branch migration complex subunit RuvB [K03551; EC 5.6.2.4]
ruvC (NSPWAT_2029): crossover junction endodeoxyribonuclease RuvC [K01159; EC 3.1.21.10]
recG (NSPWAT_2054): ATP-dependent DNA helicase RecG [K03655; EC 5.6.2.4]
dnaE (NSPWAT_1933): DNA polymerase III subunit alpha [K02337; EC 2.7.7.7]
dnaX (NSPWAT_0010): DNA polymerase III subunits gamma and tau [K02343; EC 2.7.7.7]
priA (NSPWAT_2334): Primosomal protein N' [K04066; EC 5.6.2.4]

Name of this pathway: Homologous recombination - Nitrospina watsonii
KEGG pathway nwt03440
Class: Genetic Information Processing > Replication and repair
